Pathway: Streptomycin biosynthesis - Halioxenophilus aromaticivorans
KEGG pathway haro00521
Organism: Halioxenophilus aromaticivorans (Prokaryotes > Bacteria > other Gammaproteobacteria > Halioxenophilus)
Genes are placed on KEGG's reference pathway by orthology. The organism may not use every step.
Only part of this genome's gene assignments is listed here.
Class: Metabolism > Biosynthesis of other secondary metabolites

Streptomycin is an aminocyclitol-aminoglycoside antibiotic produced by Streptomyces griseus. Streptomycin consists of aminocyclitol (streptidine), 6-deoxyhexose (streptose), and N-methyl-L-glucosamine moieties, which are formed by independent biosynthetic pathways. All of the moieties are derived from D-glucose. The streptidine moiety is synthesized via myo-inositol, which is then oxidized at C-1 and transaminated to give scyllo-inosamine. After phosphorylation, the compound is transamidinated by arginine. The same procedure is repeated at the C-3 position. The streptose moiety is made from D-glucose via a dTDP-glucose pathway. The exact biosynthetic route for the N-methyl-L-glucosamine moiety is unknown, though the biosynthetic gene cluster have been proposed.

## dTDP-L-Rha biosynthesis, Glc-1P => dTDP-L-Rha (module M00793, complete in this genome)
1. D-Glucose 1-phosphate => dTDP-glucose. dTTP + D-Glucose 1-phosphate <=> Diphosphate + dTDP-glucose (R02328, EC 2.7.7.24). Catalysed by glucose-1-phosphate thymidylyltransferase: rfbA (R50071_19810).
2. dTDP-glucose => dTDP-4-oxo-6-deoxy-D-glucose. dTDP-glucose <=> dTDP-4-oxo-6-deoxy-D-glucose + H2O (R06513, EC 4.2.1.46). Catalysed by dTDP-glucose 4,6-dehydratase: rfbB (R50071_19800).
3. dTDP-4-oxo-6-deoxy-D-glucose <=> dTDP-4-dehydro-beta-L-rhamnose (R06514, EC 5.1.3.13). Catalysed by dTDP-4-dehydrorhamnose 3,5-epimerase: rfbC (R50071_41250).
4. dTDP-4-dehydro-beta-L-rhamnose => dTDP-L-rhamnose. dTDP-L-rhamnose + NADP+ <=> dTDP-4-dehydro-beta-L-rhamnose + NADPH + H+ (R02777, EC 1.1.1.133). Catalysed by dTDP-4-dehydrorhamnose reductase: rfbD_1 (R50071_41090), rfbD_2 (R50071_41260).

## Further reactions
  D-Glucose 1-phosphate <=> D-Glucose 6-phosphate (R08639, EC 5.4.2.2). Catalysed by phosphoglucomutase: pgm (R50071_11830).
  1D-myo-Inositol 3-phosphate => myo-Inositol. 1D-myo-Inositol 3-phosphate + H2O <=> myo-Inositol + Orthophosphate (R01187, EC 3.1.3.25). Catalysed by myo-inositol-1(or 4)-monophosphatase: suhB (R50071_28650).

## Modules complete in this genome
  dTDP-L-Rha biosynthesis, Glc-1P => dTDP-L-Rha (M00793)
